D-ribose degradation in Bacillus timonensis

Class: Carbohydrate metabolism. Proteins placed by automatic annotation (unreviewed entries).

Sub-pathway: D-ribose 5-phosphate from beta-D-ribopyranose
Step 2 of 2: ribokinase (EC 2.7.1.15). Genes: rbsK (E1I69_13025, A0A4S3PQL3)
  D-ribose + ATP = D-ribose 5-phosphate + ADP + H(+) [RHEA:13697]
